PpGpp biosynthesis in Streptomyces zagrosensis

Class: Purine metabolism. Proteins placed by automatic annotation (unreviewed entries).

Sub-pathway: ppGpp from GTP
Step 1 of 2: GTP diphosphokinase (EC 2.7.6.5). Genes: FHS42_002680 (A0A7W9Q8K5)
  GTP + ATP = guanosine 3'-diphosphate 5'-triphosphate + AMP [RHEA:22088]
